Fatty acid biosynthesis - Candidatus Thiocaldithrix dubininis
KEGG pathway tdu00061
Organism: Candidatus Thiocaldithrix dubininis (Prokaryotes > Bacteria > other Gammaproteobacteria > Thiocaldithrix)
Projected from a reference pathway through KEGG orthologs, so not all of it need apply to this organism.
Class: Metabolism > Lipid metabolism

[Fatty acid biosynthesis, elongation (module M00083, complete in this genome)]
1) Acetyl-[acyl-carrier protein] + Malonyl-[acyl-carrier protein] => Acetoacetyl-[acp]. Acetyl-[acyl-carrier protein] + Malonyl-[acyl-carrier protein] <=> Acetoacetyl-[acp] + CO2 + Acyl-carrier protein (R04355, EC 2.3.1.179). Catalysed by 3-oxoacyl-[acyl-carrier-protein] synthase II: fabF (QJT80_06975).
2) Acetoacetyl-[acp] <=> (3R)-3-Hydroxybutanoyl-[acyl-carrier protein]. (3R)-3-Hydroxybutanoyl-[acyl-carrier protein] + NADP+ <=> Acetoacetyl-[acp] + NADPH + H+ (R04533, EC 1.1.1.100). Catalysed by 3-oxoacyl-[acyl-carrier protein] reductase: fabG (QJT80_06965).
3) (3R)-3-Hydroxybutanoyl-[acyl-carrier protein] <=> But-2-enoyl-[acyl-carrier protein]. (3R)-3-Hydroxybutanoyl-[acyl-carrier protein] <=> But-2-enoyl-[acyl-carrier protein] + H2O (R04428, EC 4.2.1.59). Catalysed by 3-hydroxyacyl-[acyl-carrier protein] dehydratase / trans-2-decenoyl-[acyl-carrier protein] isomerase: fabA (QJT80_14430); 3-hydroxyacyl-[acyl-carrier-protein] dehydratase: fabZ (QJT80_06290).
4) But-2-enoyl-[acyl-carrier protein] <=> Butyryl-[acp]. Butyryl-[acp] + NAD+ <=> But-2-enoyl-[acyl-carrier protein] + NADH + H+ (R04429, EC 1.3.1.9). Catalysed by enoyl-[acyl-carrier protein] reductase I: QJT80_03395. Alternatively: Butyryl-[acp] + NADP+ <=> But-2-enoyl-[acyl-carrier protein] + NADPH + H+ (R04430, EC 1.3.1.10). Catalysed by enoyl-[acyl-carrier protein] reductase I: QJT80_03395.
5) Butyryl-[acp] + Malonyl-[acyl-carrier protein] => 3-Oxohexanoyl-[acp]. Butyryl-[acp] + Malonyl-[acyl-carrier protein] <=> 3-Oxohexanoyl-[acp] + CO2 + Acyl-carrier protein (R04952, EC 2.3.1.179). Catalysed by 3-oxoacyl-[acyl-carrier-protein] synthase II: fabF.
6) 3-Oxohexanoyl-[acp] <=> (3R)-3-Hydroxyhexanoyl-[acyl-carrier protein]. (3R)-3-Hydroxyhexanoyl-[acyl-carrier protein] + NADP+ <=> 3-Oxohexanoyl-[acp] + NADPH + H+ (R04953, EC 1.1.1.100). Catalysed by 3-oxoacyl-[acyl-carrier protein] reductase: fabG.
7) (3R)-3-Hydroxyhexanoyl-[acyl-carrier protein] <=> trans-Hex-2-enoyl-[acp]. (3R)-3-Hydroxyhexanoyl-[acyl-carrier protein] <=> trans-Hex-2-enoyl-[acp] + H2O (R04954, EC 4.2.1.59). Catalysed by 3-hydroxyacyl-[acyl-carrier protein] dehydratase / trans-2-decenoyl-[acyl-carrier protein] isomerase: fabA; 3-hydroxyacyl-[acyl-carrier-protein] dehydratase: fabZ.
8) trans-Hex-2-enoyl-[acp] <=> Hexanoyl-[acp]. Hexanoyl-[acp] + NAD+ <=> trans-Hex-2-enoyl-[acp] + NADH + H+ (R04955, EC 1.3.1.9). Catalysed by enoyl-[acyl-carrier protein] reductase I: QJT80_03395. Alternatively: Hexanoyl-[acp] + NADP+ <=> trans-Hex-2-enoyl-[acp] + NADPH + H+ (R04956, EC 1.3.1.10). Catalysed by enoyl-[acyl-carrier protein] reductase I: QJT80_03395.
9) Hexanoyl-[acp] + Malonyl-[acyl-carrier protein] => 3-Oxooctanoyl-[acp]. Hexanoyl-[acp] + Malonyl-[acyl-carrier protein] <=> 3-Oxooctanoyl-[acp] + CO2 + Acyl-carrier protein (R04957, EC 2.3.1.179). Catalysed by 3-oxoacyl-[acyl-carrier-protein] synthase II: fabF.
10) 3-Oxooctanoyl-[acp] <=> (3R)-3-Hydroxyoctanoyl-[acyl-carrier protein]. (3R)-3-Hydroxyoctanoyl-[acyl-carrier protein] + NADP+ <=> 3-Oxooctanoyl-[acp] + NADPH + H+ (R04536, EC 1.1.1.100). Catalysed by 3-oxoacyl-[acyl-carrier protein] reductase: fabG.
11) (3R)-3-Hydroxyoctanoyl-[acyl-carrier protein] <=> trans-Oct-2-enoyl-[acp]. (3R)-3-Hydroxyoctanoyl-[acyl-carrier protein] <=> trans-Oct-2-enoyl-[acp] + H2O (R04537, EC 4.2.1.59). Catalysed by 3-hydroxyacyl-[acyl-carrier protein] dehydratase / trans-2-decenoyl-[acyl-carrier protein] isomerase: fabA; 3-hydroxyacyl-[acyl-carrier-protein] dehydratase: fabZ.
12) trans-Oct-2-enoyl-[acp] <=> Octanoyl-[acp]. Octanoyl-[acp] + NAD+ <=> trans-Oct-2-enoyl-[acp] + NADH + H+ (R04958, EC 1.3.1.9). Catalysed by enoyl-[acyl-carrier protein] reductase I: QJT80_03395. Alternatively: Octanoyl-[acp] + NADP+ <=> trans-Oct-2-enoyl-[acp] + NADPH + H+ (R04959, EC 1.3.1.10). Catalysed by enoyl-[acyl-carrier protein] reductase I: QJT80_03395.
13) Octanoyl-[acp] + Malonyl-[acyl-carrier protein] => 3-Oxodecanoyl-[acp]. Octanoyl-[acp] + Malonyl-[acyl-carrier protein] <=> 3-Oxodecanoyl-[acp] + CO2 + Acyl-carrier protein (R04960, EC 2.3.1.179). Catalysed by 3-oxoacyl-[acyl-carrier-protein] synthase II: fabF.
14) 3-Oxodecanoyl-[acp] <=> (3R)-3-Hydroxydecanoyl-[acyl-carrier protein]. (3R)-3-Hydroxydecanoyl-[acyl-carrier protein] + NADP+ <=> 3-Oxodecanoyl-[acp] + NADPH (R04534, EC 1.1.1.100). Catalysed by 3-oxoacyl-[acyl-carrier protein] reductase: fabG.
15) (3R)-3-Hydroxydecanoyl-[acyl-carrier protein] <=> trans-Dec-2-enoyl-[acp]. (3R)-3-Hydroxydecanoyl-[acyl-carrier protein] <=> trans-Dec-2-enoyl-[acp] + H2O (R04535, EC 4.2.1.59). Catalysed by 3-hydroxyacyl-[acyl-carrier protein] dehydratase / trans-2-decenoyl-[acyl-carrier protein] isomerase: fabA; 3-hydroxyacyl-[acyl-carrier-protein] dehydratase: fabZ.
16) trans-Dec-2-enoyl-[acp] <=> Decanoyl-[acp]. Decanoyl-[acp] + NAD+ <=> trans-Dec-2-enoyl-[acp] + NADH + H+ (R04961, EC 1.3.1.9). Catalysed by enoyl-[acyl-carrier protein] reductase I: QJT80_03395. Alternatively: Decanoyl-[acp] + NADP+ <=> trans-Dec-2-enoyl-[acp] + NADPH + H+ (R04962, EC 1.3.1.10). Catalysed by enoyl-[acyl-carrier protein] reductase I: QJT80_03395.
17) Decanoyl-[acp] + Malonyl-[acyl-carrier protein] => 3-Oxododecanoyl-[acp]. Decanoyl-[acp] + Malonyl-[acyl-carrier protein] <=> 3-Oxododecanoyl-[acp] + CO2 + Acyl-carrier protein (R04963, EC 2.3.1.179). Catalysed by 3-oxoacyl-[acyl-carrier-protein] synthase II: fabF.
18) 3-Oxododecanoyl-[acp] <=> (3R)-3-Hydroxydodecanoyl-[acyl-carrier protein]. (3R)-3-Hydroxydodecanoyl-[acyl-carrier protein] + NADP+ <=> 3-Oxododecanoyl-[acp] + NADPH + H+ (R04964, EC 1.1.1.100). Catalysed by 3-oxoacyl-[acyl-carrier protein] reductase: fabG.
19) (3R)-3-Hydroxydodecanoyl-[acyl-carrier protein] <=> trans-Dodec-2-enoyl-[acp]. (3R)-3-Hydroxydodecanoyl-[acyl-carrier protein] <=> trans-Dodec-2-enoyl-[acp] + H2O (R04965, EC 4.2.1.59). Catalysed by 3-hydroxyacyl-[acyl-carrier protein] dehydratase / trans-2-decenoyl-[acyl-carrier protein] isomerase: fabA; 3-hydroxyacyl-[acyl-carrier-protein] dehydratase: fabZ.
20) trans-Dodec-2-enoyl-[acp] <=> Dodecanoyl-[acyl-carrier protein]. Dodecanoyl-[acyl-carrier protein] + NAD+ <=> trans-Dodec-2-enoyl-[acp] + NADH + H+ (R04724, EC 1.3.1.9). Catalysed by enoyl-[acyl-carrier protein] reductase I: QJT80_03395. Alternatively: Dodecanoyl-[acyl-carrier protein] + NADP+ <=> trans-Dodec-2-enoyl-[acp] + NADPH + H+ (R04725, EC 1.3.1.10). Catalysed by enoyl-[acyl-carrier protein] reductase I: QJT80_03395.
21) Dodecanoyl-[acyl-carrier protein] + Malonyl-[acyl-carrier protein] => 3-Oxotetradecanoyl-[acp]. Dodecanoyl-[acyl-carrier protein] + Malonyl-[acyl-carrier protein] <=> 3-Oxotetradecanoyl-[acp] + CO2 + Acyl-carrier protein (R04726, EC 2.3.1.179). Catalysed by 3-oxoacyl-[acyl-carrier-protein] synthase II: fabF.
22) 3-Oxotetradecanoyl-[acp] <=> (3R)-3-Hydroxytetradecanoyl-[acyl-carrier protein]. (3R)-3-Hydroxytetradecanoyl-[acyl-carrier protein] + NADP+ <=> 3-Oxotetradecanoyl-[acp] + NADPH + H+ (R04566, EC 1.1.1.100). Catalysed by 3-oxoacyl-[acyl-carrier protein] reductase: fabG.
23) (3R)-3-Hydroxytetradecanoyl-[acyl-carrier protein] <=> trans-Tetradec-2-enoyl-[acp]. (3R)-3-Hydroxytetradecanoyl-[acyl-carrier protein] <=> trans-Tetradec-2-enoyl-[acp] + H2O (R04568, EC 4.2.1.59). Catalysed by 3-hydroxyacyl-[acyl-carrier protein] dehydratase / trans-2-decenoyl-[acyl-carrier protein] isomerase: fabA; 3-hydroxyacyl-[acyl-carrier-protein] dehydratase: fabZ.
24) trans-Tetradec-2-enoyl-[acp] <=> Tetradecanoyl-[acp]. Tetradecanoyl-[acp] + NAD+ <=> trans-Tetradec-2-enoyl-[acp] + NADH + H+ (R04966, EC 1.3.1.9). Catalysed by enoyl-[acyl-carrier protein] reductase I: QJT80_03395. Alternatively: Tetradecanoyl-[acp] + NADP+ <=> trans-Tetradec-2-enoyl-[acp] + NADPH + H+ (R04967, EC 1.3.1.10). Catalysed by enoyl-[acyl-carrier protein] reductase I: QJT80_03395.
25) Tetradecanoyl-[acp] + Malonyl-[acyl-carrier protein] => 3-Oxohexadecanoyl-[acp]. Tetradecanoyl-[acp] + Malonyl-[acyl-carrier protein] <=> 3-Oxohexadecanoyl-[acp] + CO2 + Acyl-carrier protein (R04968, EC 2.3.1.179). Catalysed by 3-oxoacyl-[acyl-carrier-protein] synthase II: fabF.
26) 3-Oxohexadecanoyl-[acp] <=> (3R)-3-Hydroxypalmitoyl-[acyl-carrier protein]. (3R)-3-Hydroxypalmitoyl-[acyl-carrier protein] + NADP+ <=> 3-Oxohexadecanoyl-[acp] + NADPH + H+ (R04543, EC 1.1.1.100). Catalysed by 3-oxoacyl-[acyl-carrier protein] reductase: fabG.
27) (3R)-3-Hydroxypalmitoyl-[acyl-carrier protein] <=> trans-Hexadec-2-enoyl-[acp]. (3R)-3-Hydroxypalmitoyl-[acyl-carrier protein] <=> trans-Hexadec-2-enoyl-[acp] + H2O (R04544, EC 4.2.1.59). Catalysed by 3-hydroxyacyl-[acyl-carrier protein] dehydratase / trans-2-decenoyl-[acyl-carrier protein] isomerase: fabA; 3-hydroxyacyl-[acyl-carrier-protein] dehydratase: fabZ.
28) trans-Hexadec-2-enoyl-[acp] <=> Hexadecanoyl-[acp]. Hexadecanoyl-[acp] + NAD+ <=> trans-Hexadec-2-enoyl-[acp] + NADH + H+ (R04969, EC 1.3.1.9). Catalysed by enoyl-[acyl-carrier protein] reductase I: QJT80_03395. Alternatively: Hexadecanoyl-[acp] + NADP+ <=> trans-Hexadec-2-enoyl-[acp] + NADPH + H+ (R04970, EC 1.3.1.10). Catalysed by enoyl-[acyl-carrier protein] reductase I: QJT80_03395.

[Fatty acid biosynthesis, initiation (module M00082, complete in this genome)]
1) Acetyl-CoA <=> Malonyl-CoA. ATP + Acetyl-CoA + HCO3- <=> ADP + Orthophosphate + Malonyl-CoA (R00742, EC 6.4.1.2). Catalysed by acetyl-CoA carboxylase, biotin carboxylase subunit: accC (QJT80_11365); acetyl-CoA carboxylase carboxyl transferase subunit alpha: QJT80_05705; acetyl-CoA carboxylase carboxyl transferase subunit beta: accD (QJT80_03095); acetyl-CoA carboxylase biotin carboxyl carrier protein: accB (QJT80_11360).
2) Malonyl-CoA => Malonyl-[acyl-carrier protein]. Malonyl-CoA + Acyl-carrier protein <=> CoA + Malonyl-[acyl-carrier protein] (R01626, EC 2.3.1.39). Catalysed by [acyl-carrier-protein] S-malonyltransferase: fabD (QJT80_06960).
3) From the substrate of step 1: Acetyl-CoA => Acetyl-[acyl-carrier protein]. Reaction R01624. No gene is listed for this step.
4) Acetyl-[acyl-carrier protein] + Malonyl-[acyl-carrier protein] => Acetoacetyl-[acp]. Reaction R04355 (fabF), as in step 1 of module M00083.
* Alternative to steps 3-4: Acetyl-CoA + Malonyl-[acyl-carrier protein] => Acetoacetyl-[acp]. Acetyl-CoA + Malonyl-[acyl-carrier protein] <=> Acetoacetyl-[acp] + CoA + CO2 (R10707, EC 2.3.1.180). Catalysed by 3-oxoacyl-[acyl-carrier-protein] synthase III: QJT80_08625.

[Further reactions]
* Hexadecanoic acid => Palmitoyl-CoA. ATP + Hexadecanoic acid + CoA <=> AMP + Palmitoyl-CoA + Diphosphate (R01280, EC 6.2.1.3). Catalysed by long-chain-fatty-acid---CoA ligase: QJT80_02925.
* Acyl-[acyl-carrier protein] + Malonyl-[acyl-carrier protein] => 3-Oxoacyl-[acyl-carrier protein]. Acyl-[acyl-carrier protein] + Malonyl-[acyl-carrier protein] <=> 3-Oxoacyl-[acyl-carrier protein] + CO2 + Acyl-carrier protein (R02768, EC 2.3.1.179). Catalysed by 3-oxoacyl-[acyl-carrier-protein] synthase II: fabF.
* 3-Oxoacyl-[acyl-carrier protein] <=> (3R)-3-Hydroxyacyl-[acyl-carrier protein]. (3R)-3-Hydroxyacyl-[acyl-carrier protein] + NADP+ <=> 3-Oxoacyl-[acyl-carrier protein] + NADPH + H+ (R02767, EC 1.1.1.100). Catalysed by 3-oxoacyl-[acyl-carrier protein] reductase: fabG.
* (3R)-3-Hydroxyacyl-[acyl-carrier protein] <=> trans-2,3-Dehydroacyl-[acyl-carrier protein]. (3R)-3-Hydroxyacyl-[acyl-carrier protein] <=> trans-2,3-Dehydroacyl-[acyl-carrier protein] + H2O (R10208, EC 4.2.1.59). Catalysed by 3-hydroxyacyl-[acyl-carrier protein] dehydratase / trans-2-decenoyl-[acyl-carrier protein] isomerase: fabA; 3-hydroxyacyl-[acyl-carrier-protein] dehydratase: fabZ.
* trans-2,3-Dehydroacyl-[acyl-carrier protein] <=> Acyl-[acyl-carrier protein]. Acyl-[acyl-carrier protein] + NAD+ <=> trans-2,3-Dehydroacyl-[acyl-carrier protein] + NADH + H+ (R01403, EC 1.3.1.9). Catalysed by enoyl-[acyl-carrier protein] reductase I: QJT80_03395.
* trans-2,3-Dehydroacyl-[acyl-carrier protein] <=> Acyl-[acyl-carrier protein]. Acyl-[acyl-carrier protein] + NADP+ <=> trans-2,3-Dehydroacyl-[acyl-carrier protein] + NADPH + H+ (R01404, EC 1.3.1.10). Catalysed by enoyl-[acyl-carrier protein] reductase I: QJT80_03395.
* Hexadecanoyl-[acp] + Malonyl-[acyl-carrier protein] => 3-Oxostearoyl-[acp]. Hexadecanoyl-[acp] + Malonyl-[acyl-carrier protein] <=> 3-Oxostearoyl-[acp] + Acyl-carrier protein + CO2 (R07762, EC 2.3.1.179). Catalysed by 3-oxoacyl-[acyl-carrier-protein] synthase II: fabF.
* 3-Oxostearoyl-[acp] <=> (3R)-3-Hydroxyoctadecanoyl-[acyl-carrier protein]. 3-Oxostearoyl-[acp] + NADPH + H+ <=> (3R)-3-Hydroxyoctadecanoyl-[acyl-carrier protein] + NADP+ (R07763, EC 1.1.1.100). Catalysed by 3-oxoacyl-[acyl-carrier protein] reductase: fabG.
* (3R)-3-Hydroxyoctadecanoyl-[acyl-carrier protein] <=> (2E)-Octadecenoyl-[acp]. (3R)-3-Hydroxyoctadecanoyl-[acyl-carrier protein] <=> (2E)-Octadecenoyl-[acp] + H2O (R07764, EC 2.3.1.-, 4.2.1.-). Catalysed by 3-hydroxyacyl-[acyl-carrier-protein] dehydratase: fabZ.
* (2E)-Octadecenoyl-[acp] <=> Octadecanoyl-[acyl-carrier protein]. (2E)-Octadecenoyl-[acp] + NADH + H+ <=> Octadecanoyl-[acyl-carrier protein] + NAD+ (R07765, EC 1.3.1.9). Catalysed by enoyl-[acyl-carrier protein] reductase I: QJT80_03395.
* trans-Dec-2-enoyl-[acp] <=> cis-Dec-3-enoyl-[acp] (R07639, EC 5.3.3.14). Catalysed by 3-hydroxyacyl-[acyl-carrier protein] dehydratase / trans-2-decenoyl-[acyl-carrier protein] isomerase: fabA.
* Long-chain fatty acid => Long-chain acyl-CoA. ATP + Long-chain fatty acid + CoA <=> AMP + Diphosphate + Long-chain acyl-CoA (R00390, EC 6.2.1.3). Catalysed by long-chain-fatty-acid---CoA ligase: QJT80_02925.

[Other genes on the map]
* acpP (QJT80_06970): acyl carrier protein [K02078]

[Modules complete in this genome]
* beta-Oxidation, acyl-CoA synthesis (M00086)
* Fatty acid biosynthesis, initiation (M00082)
* Fatty acid biosynthesis, elongation (M00083)
